Propanoate metabolism - Moraxella sp. FZFQ2102
KEGG pathway mora00640
Organism: Moraxella sp. FZFQ2102 (Prokaryotes > Bacteria > other Gammaproteobacteria > Moraxella)
Genes are placed on KEGG's reference pathway by orthology. The organism may not use every step.
Class: Metabolism > Carbohydrate metabolism

Methylcitrate cycle (module M00982, complete in this genome):
1. Oxaloacetate + Propanoyl-CoA <=> 2-Methylcitrate. 2-Methylcitrate + CoA <=> Propanoyl-CoA + Oxaloacetate + H2O (R00931, EC 2.3.3.5). Catalysed by 2-methylcitrate synthase: prpC (NGM44_05295).
2. 2-Methylcitrate => 2-Methyl-trans-aconitate. 2-Methylcitrate <=> 2-Methyl-trans-aconitate + H2O (R11263, EC 4.2.1.117). Catalysed by 2-methylcitrate dehydratase (2-methyl-trans-aconitate forming): acnD (NGM44_05305).
3. 2-Methyl-trans-aconitate <=> (Z)-But-2-ene-1,2,3-tricarboxylate (R11264, EC 5.3.3.-). Catalysed by 2-methylaconitate isomerase: prpF (NGM44_05325).
4. (Z)-But-2-ene-1,2,3-tricarboxylate <=> (2S,3R)-3-Hydroxybutane-1,2,3-tricarboxylate. (2S,3R)-3-Hydroxybutane-1,2,3-tricarboxylate <=> (Z)-But-2-ene-1,2,3-tricarboxylate + H2O (R04425, EC 4.2.1.99). Catalysed by aconitate hydratase 2 / 2-methylisocitrate dehydratase: NGM44_07585.
5. (2S,3R)-3-Hydroxybutane-1,2,3-tricarboxylate <=> Succinate. (2S,3R)-3-Hydroxybutane-1,2,3-tricarboxylate <=> Pyruvate + Succinate (R00409, EC 4.1.3.30). Catalysed by isocitrate/methylisocitrate lyase: NGM44_07295; methylisocitrate lyase: prpB (NGM44_05285).
6. Succinate => Fumarate. Quinone + Succinate <=> Hydroquinone + Fumarate (R02164, EC 1.3.5.1). Catalysed by succinate dehydrogenase flavoprotein subunit: sdhA (NGM44_06120); succinate dehydrogenase iron-sulfur subunit: NGM44_06125; succinate dehydrogenase cytochrome b subunit: sdhC (NGM44_06110); succinate dehydrogenase membrane anchor subunit: sdhD (NGM44_06115).
7. Fumarate => (S)-Malate. (S)-Malate <=> Fumarate + H2O (R01082, EC 4.2.1.2). Catalysed by fumarate hydratase, class I: NGM44_04420.
8. (S)-Malate => Oxaloacetate. (S)-Malate + NAD+ <=> Oxaloacetate + NADH + H+ (R00342, EC 1.1.1.37). Catalysed by malate dehydrogenase: NGM44_07815. Alternatively: (S)-Malate + Quinone <=> Oxaloacetate + Hydroquinone (R00361, EC 1.1.5.4). Catalysed by malate dehydrogenase (quinone): mqo (NGM44_03085).

Further reactions:
Propenoyl-CoA <=> 3-Hydroxypropionyl-CoA. 3-Hydroxypropionyl-CoA <=> Propenoyl-CoA + H2O (R03045, EC 4.2.1.17). Catalysed by 3-hydroxyacyl-CoA dehydrogenase / enoyl-CoA hydratase / 3-hydroxybutyryl-CoA epimerase / enoyl-CoA isomerase: fadB (NGM44_04765).
Enzyme N6-(dihydrolipoyl)lysine => Enzyme N6-(lipoyl)lysine. Enzyme N6-(dihydrolipoyl)lysine + NAD+ <=> Enzyme N6-(lipoyl)lysine + NADH + H+ (R07618, EC 1.8.1.4). Catalysed by dihydrolipoyl dehydrogenase: lpdA (NGM44_06330).
Propanoate <=> Propanoyl phosphate. ATP + Propanoate <=> ADP + Propanoyl phosphate (R01353, EC 2.7.2.1). Catalysed by acetate kinase: NGM44_08240.
Acetyl-CoA => Malonyl-CoA. ATP + Acetyl-CoA + HCO3- <=> ADP + Orthophosphate + Malonyl-CoA (R00742, EC 6.4.1.2). Catalysed by acetyl-CoA carboxylase, biotin carboxylase subunit: accC (NGM44_10760); acetyl-CoA carboxylase carboxyl transferase subunit alpha: NGM44_06820; acetyl-CoA carboxylase carboxyl transferase subunit beta: accD (NGM44_08175); acetyl-CoA carboxylase biotin carboxyl carrier protein: accB (NGM44_08065), accB (NGM44_10755).

Modules complete in this genome:
Methylcitrate cycle (M00982)
